L-histidine degradation into L-glutamate in Chaetops frenatus

Class: Amino-acid degradation. Proteins placed by automatic annotation (unreviewed entries).

Other members. Genes: Ftcd (CHAFRE_R00835, A0A7L3E1I5)
